Protein biosynthesis > organelle machinery > mitochondrial ribosome > large ribosomal subunit proteome > component mtRPL6
Zoysia japonica ssp. nagirizaki, MapMan bin assignment (PLAZA 5.0)

Identifier: 17.7.1.1.7
Parent bin: Protein biosynthesis > organelle machinery > mitochondrial ribosome > large ribosomal subunit proteome

Genes assigned to this bin (2):
- Zjn_sc00105.1.g00850.1.sm.mk
- Zjn_sc00113.1.g00650.1.am.mk
